ent-kaurene biosynthesis I

Organism: Humulus lupulus
Source: HopCyc enzyme list, placed on PMN pathways by enzyme name (computationally predicted pathway/genome database)

Reactions in order:
1. geranylgeranyl diphosphate => (-)-ent-copalyl diphosphate (EC 5.5.1.13; 5.5.1.13-RXN)
   enzyme: ent-copalyl diphosphate synthase, encoded by 000894F.G31, 000894F.G32
2. (-)-ent-copalyl diphosphate => diphosphate + ent-kaurene (EC 4.2.3.19; 4.2.3.19-RXN)
   enzyme: ent-kaurene synthase, encoded by 003884F.G2, 001114F.G5, 003884F.G3, 000422F.G10, 001114F.G6

Genes (7): 000894F.G31, 000894F.G32, 003884F.G2, 001114F.G5, 003884F.G3, 000422F.G10, 001114F.G6

Identifier: PWY-5032
Pathway class: Gibberellin and Gibberellin Precursor Biosynthesis
Part of: superpathway of gibberellin GA12 biosynthesis
Linked pathways: ent-kaurene -> GA12 biosynthesis
Evidence in the reference record: experimental

Summary (from the reference record of this pathway):
General information: The biosynthesis of ent-kaurene represents the first committed step in the biosynthesis of gibberellins in the terpenoid biosynthesis. As diterpenoids, gibberellins are synthesized from the geranylgeranyl diphosphate (GGPP), which is also an essential precursor in the biosynthesis of several isoprenoids necessary for plant growth and development such as carotenoids, prenyl quinines, chlorophylls and formation of geranygeranylated proteins. GGPP synthase catalyzes the condensation of IPP (originating, in plants, from the plastidic methylerythritol phosphate pathway I) with an allylic prenyl diphosphate FPP to give GGPP. Cyclization of the linear GGPP to the tetracyclic ent-kaurene occurs in two steps; first GGPP is converted to the bicyclic compound ent-copalyl diphosphate by an enzyme called copalyl diphosphate synthase (CPS) which is then converted to ent-kaurene by an ent-kaurene synthase (KS). In Arabidopsis, these enzymes have been shown to be localized in plastids. In the fungi Gibberella fujikuroi and Phaeosphaeria spp. CPS and KS activities reside in the same protein, albeit in separate catalytic sites [PMID 9268298, 10644675, 10803977]. In plants, however, both activities are carried by two separate enzymes. In Arabidopsis CPS transcripts are present in much lower quantities than those of KS transcripts, indicating that CPS may act as a bottle-neck regulator functioning as a branch point in terpenoid biosynthesis, and committing to the synthesis of ent-kaurenoids and GAs.
